Pathway: Biosynthesis of various siderophores - Mycobacteroides chelonae
KEGG pathway mche00975
Organism: Mycobacteroides chelonae (Prokaryotes > Bacteria > Actinomycetota > Mycobacteroides)
Genes are placed on KEGG's reference pathway by orthology. The organism may not use every step.
Only part of this genome's gene assignments is listed here.
Class: Metabolism > Biosynthesis of other secondary metabolites

## Reactions
L-Ornithine <=> D-Ornithine (R00672, EC 5.1.1.12). Catalysed by ornithine racemase: BB28_15260.
Links L-2,4-Diaminobutanoate and 1,3-Diaminopropane. L-2,4-Diaminobutanoate <=> 1,3-Diaminopropane + CO2 (R07650, EC 4.1.1.86). Catalysed by L-2,4-diaminobutyrate decarboxylase: BB28_09160.

## Other genes on the map
BB28_10080: L-ornithine N5-monooxygenase [K10531; EC 1.14.13.195, 1.14.13.196]
